Gut microbiome atlas model msp_1626: genome-scale metabolic model of unclassified Oscillospiraceae (metagenomic species pangenome msp_1626)
An automatically built model of a metagenomic species pangenome from the Human Gut Microbiome Atlas. It has no gene rules.

The model has 1009 reactions, 1035 metabolites and 0 genes. Metabolites by compartment: cytosol 909, boundary 125, extracellularC 1.
The model file names no subsystems; reactions are grouped by the subsystem or pathway that their identifiers have in BiGG, VMH, KEGG or MetaCyc, so a group may be only a fragment of its pathway.

Subsystems (reactions, genes):
- Reactions with no subsystem: 305, 0
- Transport: 136, 0
- Exchange and demand reactions: 116, 0
- Purine metabolism: 40, 0
- Pyrimidine metabolism: 32, 0
- Cysteine and methionine metabolism: 18, 0
- Glycine, serine and threonine metabolism: 17, 0
- One carbon pool by folate: 14, 0
- Porphyrin and chlorophyll metabolism: 13, 0
- Glycolysis / Gluconeogenesis: 12, 0
- Arginine and proline metabolism: 12, 0
- Terpenoid backbone biosynthesis: 12, 0
- Nicotinate and nicotinamide metabolism: 10, 0
- Ubiquinone and other terpenoid-quinone biosynthesis: 10, 0
- Fatty acid biosynthesis: 10, 0
- Amino sugar and nucleotide sugar metabolism: 9, 0
- Lysine biosynthesis: 9, 0
- Thiamine metabolism: 9, 0
- Glycerophospholipid metabolism: 9, 0
- Phenylalanine, tyrosine and tryptophan biosynthesis: 9, 0
- Aminoacyl-tRNA biosynthesis: 9, 0
- Drug metabolism - other enzymes: 9, 0
- Alanine, aspartate and glutamate metabolism: 8, 0
- Glycerolipid metabolism: 8, 0
- Starch and sucrose metabolism: 8, 0
- Pantothenate and CoA biosynthesis: 7, 0
- Pyruvate metabolism: 7, 0
- Galactose metabolism: 7, 0
- Butanoate metabolism: 7, 0
- Peptidoglycan biosynthesis: 7, 0
- Glyoxylate and dicarboxylate metabolism: 6, 0
- Citrate cycle (TCA cycle): 5, 0
- Pentose phosphate pathway: 5, 0
- Riboflavin metabolism: 4, 0
- Vitamin B6 metabolism: 4, 0
- Glutathione metabolism: 4, 0
- Propanoate metabolism: 4, 0
- Pentose and glucuronate interconversions: 4, 0
- Nitrogen metabolism: 3, 0
- D-Glutamine and D-glutamate metabolism: 3, 0
- Streptomycin biosynthesis: 3, 0
- Sulfur metabolism: 3, 0
- Methane metabolism: 3, 0
- Fructose and mannose metabolism: 3, 0
- Folate biosynthesis: 3, 0
- Biotin metabolism: 3, 0
- Valine, leucine and isoleucine degradation: 3, 0
- Histidine metabolism: 3, 0
- Ascorbate and aldarate metabolism: 3, 0
- Selenocompound metabolism: 3, 0
- D-Alanine metabolism: 2, 0
- Synthesis and degradation of ketone bodies: 2, 0
- Lysine degradation: 2, 0
- Phenylalanine metabolism: 2, 0
- Inositol phosphate metabolism: 2, 0
- Caprolactam degradation: 2, 0
- Steroid biosynthesis: 2, 0
- Atrazine degradation: 2, 0
- glycine betaine biosynthesis IV (from glycine): 2, 0
- Lipoic acid metabolism: 2, 0
- (aminomethyl)phosphonate degradation: 1, 0
- pyruvate fermentation to acetate and lactate I: 1, 0
- superoxide radicals degradation: 1, 0
- Tryptophan metabolism: 1, 0
- beta-alanine biosynthesis II: 1, 0
- Carbon fixation in photosynthetic organisms: 1, 0
- Valine, leucine and isoleucine biosynthesis: 1, 0
- succinoglycan biosynthesis: 1, 0
- 4-hydroxyphenylacetate degradation: 1, 0
- Tyrosine metabolism: 1, 0
- sedoheptulose bisphosphate bypass: 1, 0
- L-lysine biosynthesis I: 1, 0
- C5-Branched dibasic acid metabolism: 1, 0
- Taurine and hypotaurine metabolism: 1, 0
- Aminobenzoate degradation: 1, 0
- Benzoate degradation: 1, 0
- superpathway of seleno-compound metabolism: 1, 0
- D-Arginine and D-ornithine metabolism: 1, 0
- Chlorocyclohexane and chlorobenzene degradation: 1, 0
- Biosynthesis of ansamycins: 1, 0
- long-chain fatty acid activation: 1, 0
- S-adenosyl-L-methionine cycle I: 1, 0
- Fatty Acid Degradation: 1, 0
- Ether lipid metabolism: 1, 0
- vancomycin resistance I: 1, 0
- Biosynthesis of unsaturated fatty acids: 1, 0
- Nitrotoluene degradation: 1, 0
- Geraniol degradation: 1, 0
- superpathway of cytosolic glycolysis (plants), pyruvate dehydrogenase and TCA cycle: 1, 0
- spermine and spermidine degradation I: 1, 0
- superpathway of phospholipid biosynthesis I (bacteria): 1, 0
- 1,5-anhydrofructose degradation: 1, 0
- Phosphonate and phosphinate metabolism: 1, 0
- sulfide oxidation III (persulfide dioxygenase): 1, 0
- ketogluconate metabolism: 1, 0
- Limonene and pinene degradation: 1, 0
- ATP biosynthesis: 1, 0
- L-leucine degradation I: 1, 0

Biomass reaction Biomass_Bacteria: 54.613 H2O + 59.98 ATP + 0.001787 NAD + 4.5e-05 NADH + 0.000335 NADPH + 0.000112 NADP + 0.000168 CoA + 0.01128 NH3 + 0.000223 FAD + 0.000223 Pyridoxal phosphate + 0.000223 S-Adenosyl-L-methionine + 0.000279 Acetyl-CoA + 0.2557 L-Glutamate + 0.000223 Heme + 0.003008 Mn2+ + 0.5953 Glycine + 0.003008 Zn2+ + 0.4991 L-Alanine + 0.2091 GTP + 0.3334 L-Lysine + 0.2342 L-Aspartate + 0.000223 GSH + 0.00376 Sulfate + 0.2874 L-Arginine + 0.1298 CTP + 0.2557 L-Glutamine + 0.2097 L-Serine + 0.000223 TPP + 0.003008 Cu2+ + 0.1493 L-Methionine + 0.1401 UTP + 0.004512 Ca2+ + 0.05523 L-Tryptophan + 0.18 L-Phenylalanine + 0.134 L-Tyrosine + 3.1e-05 Malonyl-CoA + 9.8e-05 Succinyl-CoA + 0.08899 L-Cysteine + 0.000223 Tetrahydrofolate + 0.004512 Cl- + 0.4378 L-Leucine + 0.02481 dATP + 0.03327 Putrescine + 0.0921 L-Histidine + 0.000223 5-10-Methylenetetrahydrofolate + 0.2148 L-Proline + 0.2342 L-Asparagine + 0.003008 Co2+ + 0.4119 L-Valine + 0.2465 L-Threonine + 0.000223 10-Formyltetrahydrofolate + 0.000223 Chorismate + 0.000223 Riboflavin + 0.02561 dGTP + 0.007519 Mg + 0.006744 Spermidine + 0.2823 L-Isoleucine + 0.000223 5-Methyltetrahydrofolate + 0.02561 dCTP + 0.02481 TTP + 0.000223 Siroheme + 5.5e-05 Bactoprenyl diphosphate + 0.006767 Fe2+ + 0.006767 fe3 + 0.001345 two linked disacharide tripeptide murein units (uncrosslinked, middle of chain) + 0.000605 two disacharide linked murein units, tripeptide crosslinked tetrapeptide (A2pm->D-ala) (middle of chain) + 0.005381 two linked disacharide tetrapeptide murein units (uncrosslinked, middle of chain) + 0.005448 two disacharide linked murein units, tetrapeptide corsslinked tetrapeptide (A2pm->D-ala) (middle of chain) + 0.000673 three disacharide linked murein units (tetrapeptide crosslinked tetrapeptide (A2pm->D-ala) & tetrapeptide corsslinked tetrapeptide (A2pm->D-ala)) (middle of chain) => 59.81 ADP + 58.8062 Phosphate + 0.7498 PPi + 59.81 H+ + Biomass